Valine, leucine and isoleucine degradation - Oxalobacter aliiformigenes
KEGG pathway oal00280
Organism: Oxalobacter aliiformigenes (Prokaryotes > Bacteria > Betaproteobacteria > Oxalobacter)
The steps and any description are KEGG's general ones. This genome's genes are matched to them by orthology.
Class: Metabolism > Amino acid metabolism

Reactions:
L-Leucine <=> 4-Methyl-2-oxopentanoate. L-Leucine + 2-Oxoglutarate <=> 4-Methyl-2-oxopentanoate + L-Glutamate (R01090, EC 2.6.1.42). Catalysed by branched-chain amino acid aminotransferase: NB647_08275.
Enzyme N6-(dihydrolipoyl)lysine => Enzyme N6-(lipoyl)lysine. Enzyme N6-(dihydrolipoyl)lysine + NAD+ <=> Enzyme N6-(lipoyl)lysine + NADH + H+ (R07618, EC 1.8.1.4). Catalysed by dihydrolipoyl dehydrogenase: lpdA (NB647_02070), lpdA (NB647_04400).
(S)-Methylmalonate semialdehyde => Methylmalonate. (S)-Methylmalonate semialdehyde + NAD+ + H2O <=> Methylmalonate + NADH + H+ (R03869, EC 1.2.1.3). Catalysed by aldehyde dehydrogenase (NAD+): NB647_09745.
L-Valine <=> 3-Methyl-2-oxobutanoic acid. L-Valine + 2-Oxoglutarate <=> 3-Methyl-2-oxobutanoic acid + L-Glutamate (R01214, EC 2.6.1.42). Catalysed by branched-chain amino acid aminotransferase: NB647_08275.
L-Isoleucine <=> (S)-3-Methyl-2-oxopentanoic acid. L-Isoleucine + 2-Oxoglutarate <=> (S)-3-Methyl-2-oxopentanoic acid + L-Glutamate (R02199, EC 2.6.1.42). Catalysed by branched-chain amino acid aminotransferase: NB647_08275.
